External stimuli response > temperature > cold response
Selaginella moellendorffii, MapMan bin assignment (PLAZA 5.0)

Identifier: 26.4.3
Parent bin: External stimuli response > temperature
Child terms with annotated genes: External stimuli response > temperature > cold response > cold sensor (COLD1) (1); External stimuli response > temperature > cold response > cold-responsive mRNA chaperone (CSD) (4); External stimuli response > temperature > cold response > ICE-CBF cold acclimation transcriptional cascade (3)

External stimuli response > temperature > cold response > cold sensor (COLD1) (1):
SMO304G0068

External stimuli response > temperature > cold response > cold-responsive mRNA chaperone (CSD) (4):
SMO142G0048, SMO223G0045, SMO239G0033, SMO358G0569

External stimuli response > temperature > cold response > ICE-CBF cold acclimation transcriptional cascade (3):
- SMO114G0130
- SMO117G0214
- SMO367G0980
